Pathway: Pentose and glucuronate interconversions - Nostoc linckia
KEGG pathway nlk00040
Organism: Nostoc linckia (Prokaryotes > Bacteria > Cyanobacteriota > Nostoc)
The steps and any description are KEGG's general ones. This genome's genes are matched to them by orthology.
Only part of this genome's gene assignments is listed here.
Class: Metabolism > Carbohydrate metabolism

Reactions:
  UDP-glucose <=> UDP-glucuronate. UDP-glucose + H2O + 2 NAD+ <=> UDP-glucuronate + 2 NADH + 2 H+ (R00286, EC 1.1.1.22). Catalysed by UDPglucose 6-dehydrogenase: NIES25_13980.
  D-Glucose 1-phosphate => UDP-glucose. UTP + D-Glucose 1-phosphate <=> Diphosphate + UDP-glucose (R00289, EC 2.7.7.9). Catalysed by UTP--glucose-1-phosphate uridylyltransferase: NIES25_32420.
